Pathway: Nucleotide excision repair - Aequorivita marisscotiae
KEGG pathway aequ03420
Organism: Aequorivita marisscotiae (Prokaryotes > Bacteria > Bacteroidota > Aequorivita)
The steps and any description are KEGG's general ones. This genome's genes are matched to them by orthology.
Only part of this genome's gene assignments is listed here.
Class: Genetic Information Processing > Replication and repair

Genes
  ligA (QCQ61_15455): DNA ligase (NAD+) [K01972; EC 6.5.1.2]
  polA (QCQ61_06200): DNA polymerase I [K02335; EC 2.7.7.7]
  QCQ61_09525: 3'-5' exonuclease [K03657; EC 5.6.2.4]
  uvrA (QCQ61_11625): excinuclease ABC subunit A [K03701]
  uvrA (QCQ61_13795): excinuclease ABC subunit A [K03701]
  uvrB (QCQ61_09185): excinuclease ABC subunit B [K03702]
  uvrC (QCQ61_03965): excinuclease ABC subunit C [K03703]
  mfd (QCQ61_05295): transcription-repair coupling factor (superfamily II helicase) [K03723; EC 5.6.2.4]
